Succinyl-CoA degradation in Penicillium ucsense

Class: Ketone metabolism. Proteins placed by automatic annotation (unreviewed entries).

Sub-pathway: acetoacetyl-CoA from succinyl-CoA
Step 1 of 1: 3-oxoacid CoA-transferase (EC 2.8.3.5). Genes: PECM_007609 (A0A8J8W2C9), PECM_002937 (A0A8J8WD77)
  a 3-oxo acid + succinyl-CoA = a 3-oxoacyl-CoA + succinate [RHEA:24564]
